# Clade-specific metabolism > Brassicaceae > glucosinolate biosynthesis > benzenic and indolic core structure > tryptophan N-monooxygenase

Organism: Oryza sativa ssp. japonica
Source: MapMan bin assignment (PLAZA 5.0)

Genes assigned to this bin (1):
- LOC4333284 (tyrosine N-monooxygenase)

Identifier: 30.1.1.6.2
Parent bin: Clade-specific metabolism > Brassicaceae > glucosinolate biosynthesis > benzenic and indolic core structure
